A KEGG organism pathway
Organism: Sphingomonas degradans CJ20
Genes are placed on KEGG's reference pathway by orthology. The organism may not use every step.
Only part of this genome's gene assignments is listed here.

Reactions:
Thiamin monophosphate => Thiamin diphosphate. ATP + Thiamin monophosphate <=> ADP + Thiamin diphosphate (R00617, EC 2.7.4.16). Catalysed by thiamine-monophosphate kinase: thiL (ACG3SL_00205).

This pathway is Thiamine metabolism - Sphingomonas degradans CJ20.
KEGG pathway sder00730
Class: Metabolism > Metabolism of cofactors and vitamins
